Xylan degradation in Mollisia scopiformis

Class: Glycan degradation. Proteins placed by automatic annotation (unreviewed entries).

Other members. Genes: LY89DRAFT_678889 (A0A132B1T6), LY89DRAFT_600299 (A0A132B7X4), LY89DRAFT_539647 (A0A194WU47), LY89DRAFT_758257 (A0A194WVD1), LY89DRAFT_756372 (A0A194WZK5), LY89DRAFT_736610 (A0A194X439), LY89DRAFT_585025 (A0A194XA70), LY89DRAFT_706589 (A0A194XCM9), LY89DRAFT_608133 (A0A194XN72), LY89DRAFT_694085 (A0A194XRT9), LY89DRAFT_679094 (A0A194XVN7)
